KDO(2)-lipid A biosynthesis in Sulfurimonas paralvinellae

Class: Glycolipid biosynthesis. Proteins placed by automatic annotation (unreviewed entries).

Other members. Genes: acpP (FM071_02085, A0A7M1B5Z8)
